Organism: Sphingomonas edaphi. Proteins placed by automatic annotation (unreviewed entries).

Sub-pathway: heme A from heme O
Step 1 of 1: heme a synthase (EC 1.17.99.9). Genes: ctaA (D3M59_10260, A0A418PZ48)
  Fe(II)-heme o + 2 A + H2O = Fe(II)-heme a + 2 AH2 [RHEA:63388]

Pathway: heme A biosynthesis (porphyrin-containing compound metabolism) in Sphingomonas edaphi.
